Pathway: Valine, leucine and isoleucine degradation - Dehalococcoides sp. UCH007
KEGG pathway duc00280
Organism: Dehalococcoides sp. UCH007 (Prokaryotes > Bacteria > Chloroflexota > Dehalococcoides)
Genes are placed on KEGG's reference pathway by orthology. The organism may not use every step.
Class: Metabolism > Amino acid metabolism

[Reactions]
L-Leucine <=> 4-Methyl-2-oxopentanoate. L-Leucine + 2-Oxoglutarate <=> 4-Methyl-2-oxopentanoate + L-Glutamate (R01090, EC 2.6.1.42). Catalysed by branched-chain amino acid aminotransferase: ilvE (UCH007_00090).
L-Valine <=> 3-Methyl-2-oxobutanoic acid. L-Valine + 2-Oxoglutarate <=> 3-Methyl-2-oxobutanoic acid + L-Glutamate (R01214, EC 2.6.1.42). Catalysed by branched-chain amino acid aminotransferase: ilvE.
L-Isoleucine <=> (S)-3-Methyl-2-oxopentanoic acid. L-Isoleucine + 2-Oxoglutarate <=> (S)-3-Methyl-2-oxopentanoic acid + L-Glutamate (R02199, EC 2.6.1.42). Catalysed by branched-chain amino acid aminotransferase: ilvE.
